Pathway: Amino sugar and nucleotide sugar metabolism - Xanthomonas sp. SS
KEGG pathway xas00520
Organism: Xanthomonas sp. SS (Prokaryotes > Bacteria > other Gammaproteobacteria > Xanthomonas)
Projected from a reference pathway through KEGG orthologs, so not all of it need apply to this organism.
Class: Metabolism > Glycan biosynthesis and metabolism

UDP-MurNAc biosynthesis, Fru-6P => UDP-MurNAc (module M00995, complete in this genome)
(1) D-Fructose 6-phosphate => D-Glucosamine 6-phosphate. L-Glutamine + D-Fructose 6-phosphate <=> L-Glutamate + D-Glucosamine 6-phosphate (R00768, EC 2.6.1.16). Catalysed by glutamine---fructose-6-phosphate transaminase (isomerizing): HEP74_00745, HEP74_03585.
(2) D-Glucosamine 6-phosphate <=> alpha-D-Glucosamine 1-phosphate. alpha-D-Glucosamine 1-phosphate <=> D-Glucosamine 6-phosphate (R02060, EC 5.4.2.10). Catalysed by phosphoglucosamine mutase: HEP74_02632.
(3) alpha-D-Glucosamine 1-phosphate => N-Acetyl-alpha-D-glucosamine 1-phosphate. Acetyl-CoA + alpha-D-Glucosamine 1-phosphate <=> CoA + N-Acetyl-alpha-D-glucosamine 1-phosphate (R05332, EC 2.3.1.157). Catalysed by bifunctional UDP-N-acetylglucosamine pyrophosphorylase / glucosamine-1-phosphate N-acetyltransferase: HEP74_03600.
(4) N-Acetyl-alpha-D-glucosamine 1-phosphate => UDP-N-acetyl-alpha-D-glucosamine. UTP + N-Acetyl-alpha-D-glucosamine 1-phosphate <=> Diphosphate + UDP-N-acetyl-alpha-D-glucosamine (R00416, EC 2.7.7.23). Catalysed by bifunctional UDP-N-acetylglucosamine pyrophosphorylase / glucosamine-1-phosphate N-acetyltransferase: HEP74_03600.
(5) UDP-N-acetyl-alpha-D-glucosamine => UDP-N-acetyl-3-(1-carboxyvinyl)-D-glucosamine. Phosphoenolpyruvate + UDP-N-acetyl-alpha-D-glucosamine <=> UDP-N-acetyl-3-(1-carboxyvinyl)-D-glucosamine + Orthophosphate (R00660, EC 2.5.1.7). Catalysed by UDP-N-acetylglucosamine 1-carboxyvinyltransferase: murA (HEP74_01302).
(6) UDP-N-acetyl-3-(1-carboxyvinyl)-D-glucosamine => UDP-N-acetylmuramate. UDP-N-acetylmuramate + NAD+ <=> UDP-N-acetyl-3-(1-carboxyvinyl)-D-glucosamine + NADH + H+ (R03191, EC 1.3.1.98). Catalysed by UDP-N-acetylmuramate dehydrogenase: HEP74_02289. Alternatively: UDP-N-acetylmuramate + NADP+ <=> UDP-N-acetyl-3-(1-carboxyvinyl)-D-glucosamine + NADPH + H+ (R03192, EC 1.3.1.98). Catalysed by UDP-N-acetylmuramate dehydrogenase: HEP74_02289.

UDP-MurNAc biosynthesis, anhMurNAc => UDP-MurNAc (module M00996, complete in this genome)
(1) 1,6-Anhydro-N-acetyl-beta-muramate => N-Acetylmuramic acid 6-phosphate. ATP + 1,6-Anhydro-N-acetyl-beta-muramate + H2O <=> ADP + N-Acetylmuramic acid 6-phosphate (R12755, EC 2.7.1.170). Catalysed by anhydro-N-acetylmuramic acid kinase: HEP74_00467.
(2) N-Acetylmuramic acid 6-phosphate => N-Acetylmuramate. N-Acetylmuramic acid 6-phosphate + H2O <=> N-Acetylmuramate + Orthophosphate (R11785, EC 3.1.3.105). Catalysed by N-acetyl-D-muramate 6-phosphate phosphatase: HEP74_02531.
(3) N-Acetylmuramate => N-Acetylmuramic acid alpha-1-phosphate. N-Acetylmuramate + ATP <=> N-Acetylmuramic acid alpha-1-phosphate + ADP (R11024, EC 2.7.1.221). Catalysed by N-acetylmuramate 1-kinase: HEP74_01314.
(4) N-Acetylmuramic acid alpha-1-phosphate => UDP-N-acetylmuramate. N-Acetylmuramic acid alpha-1-phosphate + UTP <=> UDP-N-acetylmuramate + Diphosphate (R11025, EC 2.7.7.99). Catalysed by N-acetyl-alpha-D-muramate 1-phosphate uridylyltransferase: HEP74_01313.

UDP-Glc biosynthesis, Glc => UDP-Glc (module M00549, complete in this genome)
(1) alpha-D-Glucose => alpha-D-Glucose 6-phosphate. ATP + alpha-D-Glucose <=> ADP + alpha-D-Glucose 6-phosphate (R01786, EC 2.7.1.2). Catalysed by glucokinase: HEP74_01198, HEP74_02450.
(2) alpha-D-Glucose 6-phosphate <=> D-Glucose 1-phosphate. D-Glucose 1-phosphate <=> alpha-D-Glucose 6-phosphate (R00959, EC 5.4.2.2). Catalysed by phosphomannomutase / phosphoglucomutase: HEP74_00461, xanA (HEP74_03522).
(3) D-Glucose 1-phosphate <=> UDP-glucose. UTP + D-Glucose 1-phosphate <=> Diphosphate + UDP-glucose (R00289, EC 2.7.7.9). Catalysed by UTP--glucose-1-phosphate uridylyltransferase: HEP74_01964.

GDP-Man biosynthesis, Fru-6P => GDP-Man (module M01000, complete in this genome)
(1) D-Fructose 6-phosphate <=> D-Mannose 6-phosphate. D-Mannose 6-phosphate <=> D-Fructose 6-phosphate (R00772, EC 5.3.1.8). Catalysed by mannose-1-phosphate guanylyltransferase / mannose-6-phosphate isomerase: xanB (HEP74_03523).
(2) D-Mannose 6-phosphate <=> D-Mannose 1-phosphate (R01818, EC 5.4.2.8). Catalysed by phosphomannomutase / phosphoglucomutase: HEP74_00461, xanA.
(3) D-Mannose 1-phosphate <=> GDP-mannose. GTP + D-Mannose 1-phosphate <=> Diphosphate + GDP-mannose (R00885, EC 2.7.7.13). Catalysed by mannose-1-phosphate guanylyltransferase / mannose-6-phosphate isomerase: xanB.

UDP-GlcA/GalA biosynthesis, UDP-Glc => UDP-GlcA => UDP-GalA (module M00999, complete in this genome)
(1) UDP-glucose => UDP-glucuronate. UDP-glucose + H2O + 2 NAD+ <=> UDP-glucuronate + 2 NADH + 2 H+ (R00286, EC 1.1.1.22). Catalysed by UDPglucose 6-dehydrogenase: HEP74_01851.
(2) UDP-glucuronate <=> UDP-D-galacturonate (R01385, EC 5.1.3.6). Catalysed by UDP-glucuronate 4-epimerase: HEP74_04164.

Further reactions
* UDP-N-acetyl-alpha-D-glucosamine <=> UDP-N-acetyl-D-mannosamine (R00420, EC 5.1.3.14). Catalysed by UDP-N-acetylglucosamine 2-epimerase (non-hydrolysing): HEP74_03462.
* N-Acetyl-D-glucosamine 6-phosphate => D-Glucosamine 6-phosphate. N-Acetyl-D-glucosamine 6-phosphate + H2O <=> D-Glucosamine 6-phosphate + Acetate (R02059, EC 3.5.1.25). Catalysed by N-acetylglucosamine-6-phosphate deacetylase: HEP74_00746.
* N-Acetyl-D-glucosamine => N-Acetyl-alpha-D-glucosamine 1-phosphate. N-Acetyl-D-glucosamine + ATP <=> N-Acetyl-alpha-D-glucosamine 1-phosphate + ADP (R08968, EC 2.7.1.162, 2.7.1.-). Catalysed by N-acetylmuramate 1-kinase: HEP74_01314.
* Chitobiose => N-Acetyl-D-glucosamine. Chitobiose + H2O <=> 2 N-Acetyl-D-glucosamine (R00022, EC 3.2.1.52). Catalysed by beta-N-acetylhexosaminidase: HEP74_02805; hexosaminidase: HEP74_01193.
* alpha-D-Glucose 6-phosphate <=> beta-D-Fructose 6-phosphate (R02740, EC 5.3.1.9). Catalysed by glucose-6-phosphate isomerase: HEP74_02301.
* alpha-D-Glucose 6-phosphate <=> D-Fructose 6-phosphate (R13199, EC 5.3.1.9). Catalysed by glucose-6-phosphate isomerase: HEP74_02301.
* D-Glucose 1-phosphate => dTDP-glucose. dTTP + D-Glucose 1-phosphate <=> Diphosphate + dTDP-glucose (R02328, EC 2.7.7.24). Catalysed by glucose-1-phosphate thymidylyltransferase: HEP74_03526.
* 1,4-beta-D-Xylan => D-Xylose. D-Xylose + 1,4-beta-D-Xylan <=> 1,4-beta-D-Xylan + H2O (R01433, EC 3.2.1.37). Catalysed by xylan 1,4-beta-xylosidase: HEP74_02686, xylB (HEP74_04239).
* Arabinan => L-Arabinose. Arabinan + H2O <=> Arabinan + L-Arabinose (R01762, EC 3.2.1.55). Catalysed by alpha-L-arabinofuranosidase: HEP74_02847; arabinoxylan arabinofuranohydrolase: xynD (HEP74_01996).
* D-Mannose => D-Mannose 6-phosphate. Protein N(pi)-phospho-L-histidine + D-Mannose <=> Protein histidine + D-Mannose 6-phosphate (R02630, EC 2.7.1.191). Catalysed by mannose PTS system EIIA component: HEP74_01290.
* D-Fructose => D-Fructose 6-phosphate. ATP + D-Fructose <=> ADP + D-Fructose 6-phosphate (R00760, EC 2.7.1.4). Catalysed by fructokinase: HEP74_03874.

Modules complete in this genome
* UDP-Glc biosynthesis, Glc => UDP-Glc (M00549)
* UDP-GlcNAc biosynthesis, prokaryotes, Fru-6P => UDP-GlcNAc (M00909)
* UDP-MurNAc biosynthesis, Fru-6P => UDP-MurNAc (M00995)
* UDP-GlcA/GalA biosynthesis, UDP-Glc => UDP-GlcA => UDP-GalA (M00999)
* UDP-MurNAc biosynthesis, anhMurNAc => UDP-MurNAc (M00996)
* GDP-Man biosynthesis, Fru-6P => GDP-Man (M01000)
